Organism: Bacillus tequilensis. Proteins placed by automatic annotation (unreviewed entries).

Sub-pathway: L-threonine from L-aspartate
Step 1 of 5: aspartate kinase (EC 2.7.2.4). Genes: G4P54_02085 (A0A6H0WDV5), dapG (G4P54_08740, A0A6H0WI63), G4P54_14510 (A0A6H0WK30)
  L-aspartate + ATP = 4-phospho-L-aspartate + ADP [RHEA:23776]
Step 2 of 5: aspartate-semialdehyde dehydrogenase (EC 1.2.1.11). Genes: asd (G4P54_08735, A0A6H0WK45)
  L-aspartate 4-semialdehyde + phosphate + NADP(+) = 4-phospho-L-aspartate + NADPH + H(+) [RHEA:24284]
Step 3 of 5: homoserine dehydrogenase (EC 1.1.1.3). Genes: G4P54_16440 (A0A6H0WP29)
  L-homoserine + NADP(+) = L-aspartate 4-semialdehyde + NADPH + H(+) [RHEA:15761]
Step 4 of 5: homoserine kinase (EC 2.7.1.39). Genes: thrB (G4P54_16430, A0A6H0WPM6)
  L-homoserine + ATP = O-phospho-L-homoserine + ADP + H(+) [RHEA:13985]
Step 5 of 5: threonine synthase (EC 4.2.3.1). Genes: G4P54_16435 (A0A6H0WSL9)
  O-phospho-L-homoserine + H2O = L-threonine + phosphate [RHEA:10840]

Pathway: L-threonine biosynthesis (amino-acid biosynthesis) in Bacillus tequilensis.
